A KEGG organism pathway
Organism: Alienimonas californiensis (Prokaryotes > Bacteria > Planctomycetota > Alienimonas)
Genes are placed on KEGG's reference pathway by orthology. The organism may not use every step.

[Reaction sequence 1]
(1) Acetyl-CoA + Oxaloacetate <=> Citrate. Citrate + CoA <=> Acetyl-CoA + H2O + Oxaloacetate (R00351, EC 2.3.3.1, 2.3.3.5). Catalysed by citrate synthase: citZ (CA12_00670), mmgD (CA12_15130).
(2) Citrate <=> Isocitrate. Citrate <=> cis-Aconitate + H2O (R01325, EC 4.2.1.3). Catalysed by aconitate hydratase: acoA (CA12_34980). Then: Isocitrate <=> cis-Aconitate + H2O (R01900, EC 4.2.1.3). Catalysed by aconitate hydratase: acoA. Alternatively: Citrate <=> Isocitrate (R01324, EC 4.2.1.3). Catalysed by aconitate hydratase: acoA.
(3) Isocitrate <=> 2-Oxoglutarate. Isocitrate + NAD+ <=> 2-Oxoglutarate + CO2 + NADH + H+ (R00709, EC 1.1.1.41). Catalysed by isocitrate dehydrogenase (NAD+): icd (CA12_15100).
(4) 2-Oxoglutarate + Enzyme N6-(lipoyl)lysine => [Dihydrolipoyllysine-residue succinyltransferase] S-succinyldihydrolipoyllysine. 2-Oxoglutarate + Thiamin diphosphate <=> 3-Carboxy-1-hydroxypropyl-ThPP + CO2 (R00621, EC 1.2.4.2). Catalysed by 2-oxoglutarate dehydrogenase E1 component: sucA (CA12_20480). Then: 3-Carboxy-1-hydroxypropyl-ThPP + Enzyme N6-(lipoyl)lysine <=> [Dihydrolipoyllysine-residue succinyltransferase] S-succinyldihydrolipoyllysine + Thiamin diphosphate (R03316, EC 1.2.4.2). Catalysed by 2-oxoglutarate dehydrogenase E1 component: sucA. Alternatively: 2-Oxoglutarate + Enzyme N6-(lipoyl)lysine <=> [Dihydrolipoyllysine-residue succinyltransferase] S-succinyldihydrolipoyllysine + CO2 (R01700, EC 1.2.4.2). Catalysed by 2-oxoglutarate dehydrogenase E1 component: sucA.
(5) [Dihydrolipoyllysine-residue succinyltransferase] S-succinyldihydrolipoyllysine <=> Succinyl-CoA + Enzyme N6-(dihydrolipoyl)lysine. Succinyl-CoA + Enzyme N6-(dihydrolipoyl)lysine <=> CoA + [Dihydrolipoyllysine-residue succinyltransferase] S-succinyldihydrolipoyllysine (R02570, EC 2.3.1.61). Catalysed by 2-oxoglutarate dehydrogenase E2 component (dihydrolipoamide succinyltransferase): sucB (CA12_13510).
(6) Enzyme N6-(dihydrolipoyl)lysine <=> Enzyme N6-(lipoyl)lysine. Enzyme N6-(dihydrolipoyl)lysine + NAD+ <=> Enzyme N6-(lipoyl)lysine + NADH + H+ (R07618, EC 1.8.1.4). Catalysed by dihydrolipoyl dehydrogenase: lpd3 (CA12_13070), lpdA (CA12_20170).
(7) Succinyl-CoA <=> Succinate. ATP + Succinate + CoA <=> ADP + Orthophosphate + Succinyl-CoA (R00405, EC 6.2.1.5). Catalysed by succinyl-CoA synthetase alpha subunit: sucD (CA12_41410); succinyl-CoA synthetase beta subunit: sucC (CA12_41420).
(8) Succinate <=> Fumarate. Quinone + Succinate <=> Hydroquinone + Fumarate (R02164, EC 1.3.5.1). Catalysed by succinate dehydrogenase flavoprotein subunit: frdA (CA12_39470); succinate dehydrogenase iron-sulfur subunit: frdB (CA12_39480); succinate dehydrogenase cytochrome b subunit: CA12_39460.
(9) Fumarate <=> (S)-Malate. (S)-Malate <=> Fumarate + H2O (R01082, EC 4.2.1.2). Catalysed by fumarate hydratase, class II: fumC (CA12_01380).
(10) (S)-Malate <=> Oxaloacetate. (S)-Malate + NAD+ <=> Oxaloacetate + NADH + H+ (R00342, EC 1.1.1.37). Catalysed by malate dehydrogenase: mdh (CA12_04080).

[Reaction sequence 2]
(1) Pyruvate + Thiamin diphosphate => 2-(alpha-Hydroxyethyl)thiamine diphosphate. Pyruvate + Thiamin diphosphate <=> 2-(alpha-Hydroxyethyl)thiamine diphosphate + CO2 (R00014, EC 1.2.4.1). Catalysed by pyruvate dehydrogenase E1 component: aceE (CA12_20210).
(2) 2-(alpha-Hydroxyethyl)thiamine diphosphate + Enzyme N6-(lipoyl)lysine <=> [Dihydrolipoyllysine-residue acetyltransferase] S-acetyldihydrolipoyllysine + Thiamin diphosphate (R03270, EC 1.2.4.1). Catalysed by pyruvate dehydrogenase E1 component: aceE.
(3) [Dihydrolipoyllysine-residue acetyltransferase] S-acetyldihydrolipoyllysine <=> Acetyl-CoA + Enzyme N6-(dihydrolipoyl)lysine. Acetyl-CoA + Enzyme N6-(dihydrolipoyl)lysine <=> CoA + [Dihydrolipoyllysine-residue acetyltransferase] S-acetyldihydrolipoyllysine (R02569, EC 2.3.1.12). Catalysed by pyruvate dehydrogenase E2 component (dihydrolipoyllysine-residue acetyltransferase): aceF (CA12_20200).
  Alternative to steps 1-3: Pyruvate => Acetyl-CoA. Pyruvate + CoA + NAD+ <=> Acetyl-CoA + CO2 + NADH + H+ (R00209, EC 1.2.1.104). Catalysed by pyruvate dehydrogenase E1 component: aceE; dihydrolipoyl dehydrogenase: lpd3, lpdA; pyruvate dehydrogenase E2 component (dihydrolipoyllysine-residue acetyltransferase): aceF.
(4) Enzyme N6-(dihydrolipoyl)lysine <=> Enzyme N6-(lipoyl)lysine. Reaction R07618 (lpd3, lpdA), as in step 6 of reaction sequence 1.

[Further reactions]
  Oxaloacetate => Phosphoenolpyruvate. GTP + Oxaloacetate <=> GDP + Phosphoenolpyruvate + CO2 (R00431, EC 4.1.1.32). Catalysed by phosphoenolpyruvate carboxykinase (GTP): pckG (CA12_16520).
  Oxaloacetate => Phosphoenolpyruvate. ITP + Oxaloacetate <=> IDP + Phosphoenolpyruvate + CO2 (R00726, EC 4.1.1.32). Catalysed by phosphoenolpyruvate carboxykinase (GTP): pckG.
  Pyruvate => Oxaloacetate. ATP + Pyruvate + HCO3- <=> ADP + Orthophosphate + Oxaloacetate (R00344, EC 6.4.1.1). Catalysed by pyruvate carboxylase: cfiB (CA12_30660).

Name of this pathway: Citrate cycle (TCA cycle) - Alienimonas californiensis
KEGG pathway acaf00020
Class: Metabolism > Carbohydrate metabolism

[Modules complete in this genome]
  Citrate cycle, first carbon oxidation, oxaloacetate => 2-oxoglutarate (M00010)
  Citrate cycle, second carbon oxidation, 2-oxoglutarate => oxaloacetate (M00011)
  Citrate cycle (TCA cycle, Krebs cycle) (M00009)
  Pyruvate oxidation, pyruvate => acetyl-CoA (M00307)
